# Taurine and hypotaurine metabolism - Actinopolyspora erythraea
KEGG pathway aey00430
Organism: Actinopolyspora erythraea (Prokaryotes > Bacteria > Actinomycetota > Actinopolyspora)
The steps and any description are KEGG's general ones. This genome's genes are matched to them by orthology.
Only part of this genome's gene assignments is listed here.
Class: Metabolism > Metabolism of other amino acids

## Reactions
- L-Glutamate => 2-Oxoglutarate. L-Glutamate + NAD+ + H2O <=> 2-Oxoglutarate + Ammonia + NADH + H+ (R00243, EC 1.4.1.2). Catalysed by glutamate dehydrogenase: CDG81_05675.
- L-Alanine <=> Pyruvate. L-Alanine + NAD+ + H2O <=> Pyruvate + Ammonia + NADH + H+ (R00396, EC 1.4.1.1). Catalysed by alanine dehydrogenase: ald (CDG81_04760).
